Organism: Kalanchoe marnieriana
Source: PlantRegMap (part 2 of 2)
Method: promoter scan with the factor's binding motif, no further support

Genes with the motif in their promoter, continued:
Kalax.0239s0038, Kalax.0239s0043, Kalax.0239s0045, Kalax.0239s0049, Kalax.0241s0033, Kalax.0241s0037, Kalax.0241s0043, Kalax.0241s0062, Kalax.0241s0065, Kalax.0242s0022, Kalax.0242s0026, Kalax.0242s0033, Kalax.0242s0034, Kalax.0243s0008, Kalax.0243s0025, Kalax.0243s0028, Kalax.0244s0026, Kalax.0245s0011, Kalax.0245s0019, Kalax.0246s0007, Kalax.0246s0016, Kalax.0246s0024, Kalax.0246s0026, Kalax.0247s0007, Kalax.0247s0012,
Kalax.0247s0016, Kalax.0248s0014, Kalax.0248s0035, Kalax.0248s0040, Kalax.0248s0064, Kalax.0249s0022, Kalax.0249s0039, Kalax.0249s0054, Kalax.0250s0012, Kalax.0250s0021, Kalax.0250s0022, Kalax.0250s0043, Kalax.0251s0017, Kalax.0251s0019, Kalax.0251s0034, Kalax.0252s0037, Kalax.0252s0039, Kalax.0253s0037, Kalax.0253s0042, Kalax.0253s0047, Kalax.0253s0048, Kalax.0253s0049, Kalax.0253s0052, Kalax.0253s0056, Kalax.0253s0057,
Kalax.0254s0002, Kalax.0254s0013, Kalax.0254s0045, Kalax.0255s0003, Kalax.0255s0005, Kalax.0255s0008, Kalax.0255s0010, Kalax.0255s0015, Kalax.0255s0037, Kalax.0255s0040, Kalax.0256s0026, Kalax.0256s0042, Kalax.0257s0002, Kalax.0257s0022, Kalax.0258s0062, Kalax.0258s0072, Kalax.0258s0075, Kalax.0258s0083, Kalax.0259s0018, Kalax.0259s0024, Kalax.0259s0034, Kalax.0260s0003, Kalax.0260s0037, Kalax.0262s0012, Kalax.0262s0016,
Kalax.0262s0022, Kalax.0262s0023, Kalax.0262s0024, Kalax.0263s0010, Kalax.0263s0018, Kalax.0263s0019, Kalax.0263s0037, Kalax.0263s0060, Kalax.0264s0005, Kalax.0264s0027, Kalax.0264s0031, Kalax.0265s0001, Kalax.0265s0006, Kalax.0265s0018, Kalax.0265s0033, Kalax.0265s0039, Kalax.0265s0044, Kalax.0266s0028, Kalax.0266s0046, Kalax.0267s0015, Kalax.0267s0018, Kalax.0267s0025, Kalax.0267s0026, Kalax.0267s0048, Kalax.0267s0064,
Kalax.0268s0042, Kalax.0268s0043, Kalax.0268s0047, Kalax.0268s0056, Kalax.0269s0035, Kalax.0269s0041, Kalax.0269s0045, Kalax.0269s0046, Kalax.0270s0023, Kalax.0270s0024, Kalax.0270s0028, Kalax.0271s0006, Kalax.0271s0021, Kalax.0271s0030, Kalax.0272s0004, Kalax.0272s0011, Kalax.0272s0031, Kalax.0272s0042, Kalax.0273s0007, Kalax.0273s0021, Kalax.0274s0012, Kalax.0274s0025, Kalax.0275s0011, Kalax.0275s0021, Kalax.0275s0024,
Kalax.0276s0004, Kalax.0276s0018, Kalax.0276s0024, Kalax.0276s0027, Kalax.0276s0038, Kalax.0277s0003, Kalax.0277s0010, Kalax.0277s0019, Kalax.0277s0038, Kalax.0277s0050, Kalax.0278s0007, Kalax.0278s0019, Kalax.0278s0042, Kalax.0278s0048, Kalax.0279s0003, Kalax.0279s0018, Kalax.0279s0024, Kalax.0279s0029, Kalax.0279s0030, Kalax.0279s0045, Kalax.0279s0047, Kalax.0279s0063, Kalax.0280s0003, Kalax.0280s0011, Kalax.0280s0012,
Kalax.0280s0014, Kalax.0280s0016, Kalax.0280s0022, Kalax.0280s0039, Kalax.0282s0022, Kalax.0282s0026, Kalax.0283s0017, Kalax.0283s0029, Kalax.0283s0030, Kalax.0283s0048, Kalax.0284s0021, Kalax.0284s0026, Kalax.0284s0027, Kalax.0284s0041, Kalax.0285s0002, Kalax.0285s0018, Kalax.0285s0036, Kalax.0285s0040, Kalax.0286s0003, Kalax.0286s0033, Kalax.0286s0043, Kalax.0287s0014, Kalax.0287s0019, Kalax.0287s0032, Kalax.0288s0006,
Kalax.0288s0019, Kalax.0288s0032, Kalax.0288s0035, Kalax.0289s0004, Kalax.0289s0024, Kalax.0290s0001, Kalax.0290s0002, Kalax.0290s0005, Kalax.0290s0006, Kalax.0290s0010, Kalax.0290s0011, Kalax.0291s0003, Kalax.0291s0009, Kalax.0291s0011, Kalax.0291s0024, Kalax.0291s0025, Kalax.0291s0035, Kalax.0292s0009, Kalax.0292s0030, Kalax.0292s0039, Kalax.0292s0043, Kalax.0293s0005, Kalax.0293s0013, Kalax.0293s0021, Kalax.0293s0029,
Kalax.0293s0031, Kalax.0294s0008, Kalax.0294s0012, Kalax.0294s0013, Kalax.0294s0021, Kalax.0296s0014, Kalax.0296s0016, Kalax.0296s0020, Kalax.0296s0022, Kalax.0296s0026, Kalax.0296s0039, Kalax.0297s0006, Kalax.0297s0018, Kalax.0297s0025, Kalax.0297s0027, Kalax.0297s0042, Kalax.0297s0049, Kalax.0298s0009, Kalax.0298s0010, Kalax.0298s0050, Kalax.0298s0058, Kalax.0298s0059, Kalax.0298s0063, Kalax.0300s0001, Kalax.0300s0007,
Kalax.0301s0008, Kalax.0302s0035, Kalax.0302s0050, Kalax.0303s0012, Kalax.0303s0044, Kalax.0304s0009, Kalax.0304s0043, Kalax.0305s0009, Kalax.0305s0010, Kalax.0305s0024, Kalax.0306s0003, Kalax.0306s0019, Kalax.0306s0037, Kalax.0307s0017, Kalax.0307s0020, Kalax.0307s0033, Kalax.0307s0042, Kalax.0308s0022, Kalax.0309s0019, Kalax.0309s0027, Kalax.0310s0007, Kalax.0310s0015, Kalax.0310s0021, Kalax.0310s0029, Kalax.0310s0044,
Kalax.0310s0049, Kalax.0310s0056, Kalax.0311s0012, Kalax.0311s0024, Kalax.0312s0002, Kalax.0312s0006, Kalax.0312s0008, Kalax.0314s0006, Kalax.0314s0026, Kalax.0315s0001, Kalax.0315s0012, Kalax.0315s0023, Kalax.0315s0030, Kalax.0315s0036, Kalax.0316s0042, Kalax.0316s0049, Kalax.0317s0002, Kalax.0317s0018, Kalax.0317s0026, Kalax.0318s0037, Kalax.0319s0038, Kalax.0319s0039, Kalax.0319s0051, Kalax.0320s0001, Kalax.0320s0008,
Kalax.0322s0007, Kalax.0322s0016, Kalax.0322s0026, Kalax.0322s0027, Kalax.0322s0035, Kalax.0322s0063, Kalax.0323s0021, Kalax.0323s0029, Kalax.0324s0012, Kalax.0324s0028, Kalax.0325s0016, Kalax.0325s0017, Kalax.0325s0025, Kalax.0326s0032, Kalax.0327s0013, Kalax.0327s0041, Kalax.0327s0042, Kalax.0327s0043, Kalax.0327s0045, Kalax.0327s0051, Kalax.0328s0020, Kalax.0328s0026, Kalax.0328s0028, Kalax.0329s0013, Kalax.0329s0016,
Kalax.0329s0038, Kalax.0329s0046, Kalax.0332s0004, Kalax.0332s0021, Kalax.0332s0037, Kalax.0333s0010, Kalax.0333s0044, Kalax.0333s0054, Kalax.0334s0004, Kalax.0334s0020, Kalax.0334s0023, Kalax.0335s0004, Kalax.0335s0016, Kalax.0335s0017, Kalax.0335s0028, Kalax.0335s0048, Kalax.0336s0002, Kalax.0336s0003, Kalax.0336s0029, Kalax.0337s0002, Kalax.0337s0004, Kalax.0338s0002, Kalax.0338s0004, Kalax.0338s0020, Kalax.0338s0021,
Kalax.0339s0023, Kalax.0340s0003, Kalax.0340s0022, Kalax.0341s0013, Kalax.0341s0014, Kalax.0341s0025, Kalax.0341s0046, Kalax.0342s0015, Kalax.0343s0028, Kalax.0343s0029, Kalax.0345s0018, Kalax.0345s0024, Kalax.0345s0030, Kalax.0345s0031, Kalax.0345s0047, Kalax.0346s0006, Kalax.0346s0010, Kalax.0347s0024, Kalax.0348s0007, Kalax.0348s0026, Kalax.0349s0022, Kalax.0349s0041, Kalax.0350s0012, Kalax.0351s0019, Kalax.0351s0020,
Kalax.0351s0022, Kalax.0351s0040, Kalax.0351s0041, Kalax.0351s0042, Kalax.0351s0047, Kalax.0354s0011, Kalax.0354s0012, Kalax.0354s0015, Kalax.0354s0018, Kalax.0354s0044, Kalax.0355s0010, Kalax.0355s0015, Kalax.0355s0016, Kalax.0355s0032, Kalax.0356s0038, Kalax.0357s0003, Kalax.0357s0019, Kalax.0357s0022, Kalax.0358s0003, Kalax.0360s0006, Kalax.0360s0020, Kalax.0361s0013, Kalax.0361s0016, Kalax.0361s0030, Kalax.0362s0018,
Kalax.0363s0001, Kalax.0363s0016, Kalax.0364s0008, Kalax.0365s0029, Kalax.0366s0034, Kalax.0368s0005, Kalax.0368s0023, Kalax.0369s0015, Kalax.0369s0028, Kalax.0369s0031, Kalax.0369s0032, Kalax.0369s0037, Kalax.0370s0005, Kalax.0370s0006, Kalax.0370s0023, Kalax.0370s0040, Kalax.0371s0024, Kalax.0371s0025, Kalax.0373s0032, Kalax.0374s0011, Kalax.0375s0010, Kalax.0375s0011, Kalax.0375s0030, Kalax.0375s0031, Kalax.0375s0050,
Kalax.0375s0052, Kalax.0375s0059, Kalax.0376s0017, Kalax.0377s0002, Kalax.0377s0005, Kalax.0377s0012, Kalax.0377s0018, Kalax.0377s0034, Kalax.0377s0038, Kalax.0377s0040, Kalax.0379s0001, Kalax.0379s0035, Kalax.0380s0004, Kalax.0381s0016, Kalax.0382s0001, Kalax.0382s0034, Kalax.0382s0037, Kalax.0383s0017, Kalax.0383s0021, Kalax.0383s0038, Kalax.0384s0005, Kalax.0384s0006, Kalax.0384s0012, Kalax.0384s0019, Kalax.0385s0029,
Kalax.0386s0003, Kalax.0387s0002, Kalax.0387s0016, Kalax.0387s0037, Kalax.0388s0001, Kalax.0388s0020, Kalax.0388s0023, Kalax.0388s0031, Kalax.0388s0041, Kalax.0389s0016, Kalax.0389s0023, Kalax.0390s0013, Kalax.0390s0014, Kalax.0390s0018, Kalax.0393s0009, Kalax.0393s0012, Kalax.0393s0037, Kalax.0393s0047, Kalax.0394s0044, Kalax.0394s0054, Kalax.0394s0055, Kalax.0395s0010, Kalax.0395s0024, Kalax.0395s0025, Kalax.0396s0018,
Kalax.0396s0032, Kalax.0396s0043, Kalax.0397s0014, Kalax.0397s0018, Kalax.0398s0001, Kalax.0398s0010, Kalax.0398s0036, Kalax.0399s0012, Kalax.0399s0021, Kalax.0401s0003, Kalax.0401s0008, Kalax.0401s0011, Kalax.0401s0023, Kalax.0402s0004, Kalax.0402s0010, Kalax.0402s0020, Kalax.0402s0027, Kalax.0402s0042, Kalax.0403s0003, Kalax.0403s0021, Kalax.0405s0011, Kalax.0406s0003, Kalax.0407s0030, Kalax.0407s0036, Kalax.0408s0022,
Kalax.0408s0044, Kalax.0409s0010, Kalax.0409s0015, Kalax.0409s0033, Kalax.0410s0024, Kalax.0410s0025, Kalax.0410s0030, Kalax.0411s0020, Kalax.0411s0029, Kalax.0412s0012, Kalax.0413s0013, Kalax.0414s0001, Kalax.0414s0005, Kalax.0414s0033, Kalax.0415s0003, Kalax.0415s0015, Kalax.0415s0027, Kalax.0416s0024, Kalax.0416s0027, Kalax.0416s0034, Kalax.0417s0007, Kalax.0417s0023, Kalax.0417s0036, Kalax.0418s0026, Kalax.0419s0029,
Kalax.0420s0021, Kalax.0420s0037, Kalax.0421s0002, Kalax.0421s0007, Kalax.0421s0048, Kalax.0422s0003, Kalax.0424s0016, Kalax.0425s0030, Kalax.0425s0036, Kalax.0426s0011, Kalax.0426s0014, Kalax.0426s0016, Kalax.0426s0033, Kalax.0428s0002, Kalax.0429s0005, Kalax.0429s0013, Kalax.0429s0017, Kalax.0430s0009, Kalax.0430s0017, Kalax.0430s0034, Kalax.0431s0004, Kalax.0432s0002, Kalax.0432s0009, Kalax.0432s0014, Kalax.0432s0032,
Kalax.0433s0005, Kalax.0433s0030, Kalax.0433s0031, Kalax.0434s0038, Kalax.0435s0007, Kalax.0435s0022, Kalax.0435s0036, Kalax.0435s0037, Kalax.0435s0043, Kalax.0437s0003, Kalax.0437s0026, Kalax.0437s0031, Kalax.0439s0042, Kalax.0441s0002, Kalax.0441s0005, Kalax.0441s0012, Kalax.0441s0015, Kalax.0441s0023, Kalax.0441s0037, Kalax.0441s0038, Kalax.0441s0044, Kalax.0441s0050, Kalax.0445s0021, Kalax.0445s0036, Kalax.0445s0046,
Kalax.0446s0011, Kalax.0446s0014, Kalax.0446s0024, Kalax.0446s0038, Kalax.0447s0008, Kalax.0447s0021, Kalax.0448s0021, Kalax.0449s0001, Kalax.0449s0005, Kalax.0449s0024, Kalax.0450s0003, Kalax.0450s0004, Kalax.0450s0008, Kalax.0451s0037, Kalax.0451s0038, Kalax.0451s0051, Kalax.0451s0056, Kalax.0452s0002, Kalax.0453s0026, Kalax.0454s0003, Kalax.0454s0009, Kalax.0455s0020, Kalax.0456s0011, Kalax.0458s0002, Kalax.0458s0009,
Kalax.0458s0010, Kalax.0460s0023, Kalax.0460s0025, Kalax.0461s0003, Kalax.0461s0016, Kalax.0461s0027, Kalax.0462s0021, Kalax.0463s0007, Kalax.0463s0019, Kalax.0463s0022, Kalax.0463s0024, Kalax.0464s0013, Kalax.0465s0006, Kalax.0465s0011, Kalax.0466s0003, Kalax.0466s0006, Kalax.0466s0010, Kalax.0468s0034, Kalax.0469s0017, Kalax.0470s0017, Kalax.0471s0005, Kalax.0471s0008, Kalax.0471s0020, Kalax.0471s0027, Kalax.0473s0021,
Kalax.0473s0034, Kalax.0475s0005, Kalax.0475s0011, Kalax.0475s0016, Kalax.0475s0018, Kalax.0475s0023, Kalax.0476s0017, Kalax.0476s0030, Kalax.0478s0006, Kalax.0479s0004, Kalax.0480s0019, Kalax.0481s0013, Kalax.0481s0024, Kalax.0482s0016, Kalax.0483s0001, Kalax.0483s0016, Kalax.0483s0018, Kalax.0483s0021, Kalax.0483s0027, Kalax.0485s0012, Kalax.0485s0017, Kalax.0485s0022, Kalax.0485s0023, Kalax.0485s0024, Kalax.0485s0037,
Kalax.0485s0040, Kalax.0486s0009, Kalax.0486s0010, Kalax.0487s0012, Kalax.0487s0017, Kalax.0487s0030, Kalax.0489s0016, Kalax.0491s0008, Kalax.0491s0014, Kalax.0491s0020, Kalax.0492s0039, Kalax.0493s0008, Kalax.0493s0017, Kalax.0493s0022, Kalax.0493s0030, Kalax.0493s0037, Kalax.0493s0046, Kalax.0493s0047, Kalax.0493s0050, Kalax.0493s0055, Kalax.0494s0001, Kalax.0494s0008, Kalax.0494s0021, Kalax.0495s0020, Kalax.0496s0026,
Kalax.0496s0034, Kalax.0497s0002, Kalax.0497s0007, Kalax.0497s0027, Kalax.0497s0037, Kalax.0499s0012, Kalax.0500s0012, Kalax.0501s0002, Kalax.0501s0018, Kalax.0503s0008, Kalax.0503s0020, Kalax.0503s0035, Kalax.0503s0036, Kalax.0505s0007, Kalax.0505s0017, Kalax.0505s0019, Kalax.0506s0007, Kalax.0506s0021, Kalax.0508s0022, Kalax.0509s0009, Kalax.0509s0019, Kalax.0510s0002, Kalax.0510s0013, Kalax.0510s0036, Kalax.0511s0002,
Kalax.0511s0018, Kalax.0512s0015, Kalax.0512s0023, Kalax.0512s0031, Kalax.0513s0003, Kalax.0513s0004, Kalax.0513s0023, Kalax.0514s0019, Kalax.0514s0032, Kalax.0514s0036, Kalax.0515s0013, Kalax.0515s0015, Kalax.0515s0027, Kalax.0516s0021, Kalax.0516s0027, Kalax.0517s0006, Kalax.0518s0012, Kalax.0519s0005, Kalax.0519s0014, Kalax.0520s0019, Kalax.0521s0001, Kalax.0522s0007, Kalax.0522s0008, Kalax.0522s0012, Kalax.0522s0015,
Kalax.0524s0002, Kalax.0525s0007, Kalax.0525s0015, Kalax.0527s0008, Kalax.0527s0023, Kalax.0527s0026, Kalax.0528s0018, Kalax.0530s0016, Kalax.0531s0009, Kalax.0531s0017, Kalax.0532s0028, Kalax.0534s0006, Kalax.0534s0011, Kalax.0535s0005, Kalax.0535s0009, Kalax.0536s0027, Kalax.0537s0003, Kalax.0539s0027, Kalax.0541s0014, Kalax.0541s0022, Kalax.0541s0028, Kalax.0541s0035, Kalax.0541s0037, Kalax.0542s0017, Kalax.0543s0005,
Kalax.0543s0022, Kalax.0544s0014, Kalax.0544s0024, Kalax.0544s0025, Kalax.0544s0042, Kalax.0545s0002, Kalax.0545s0025, Kalax.0546s0018, Kalax.0548s0006, Kalax.0548s0011, Kalax.0549s0018, Kalax.0549s0019, Kalax.0549s0021, Kalax.0549s0038, Kalax.0550s0026, Kalax.0550s0028, Kalax.0551s0014, Kalax.0552s0022, Kalax.0552s0028, Kalax.0554s0011, Kalax.0554s0019, Kalax.0554s0030, Kalax.0555s0021, Kalax.0556s0017, Kalax.0557s0007,
Kalax.0557s0015, Kalax.0558s0004, Kalax.0558s0006, Kalax.0558s0007, Kalax.0558s0027, Kalax.0559s0012, Kalax.0559s0030, Kalax.0560s0008, Kalax.0560s0009, Kalax.0560s0020, Kalax.0563s0002, Kalax.0563s0006, Kalax.0563s0010, Kalax.0563s0013, Kalax.0563s0014, Kalax.0564s0017, Kalax.0565s0014, Kalax.0567s0011, Kalax.0568s0010, Kalax.0568s0011, Kalax.0568s0020, Kalax.0568s0030, Kalax.0568s0037, Kalax.0569s0016, Kalax.0570s0001,
Kalax.0570s0012, Kalax.0572s0022, Kalax.0573s0003, Kalax.0573s0007, Kalax.0573s0023, Kalax.0573s0025, Kalax.0574s0031, Kalax.0575s0004, Kalax.0575s0021, Kalax.0579s0001, Kalax.0579s0002, Kalax.0579s0008, Kalax.0579s0021, Kalax.0579s0022, Kalax.0579s0029, Kalax.0580s0008, Kalax.0581s0003, Kalax.0582s0011, Kalax.0582s0014, Kalax.0582s0023, Kalax.0585s0001, Kalax.0585s0005, Kalax.0585s0006, Kalax.0586s0011, Kalax.0588s0006,
Kalax.0591s0013, Kalax.0591s0016, Kalax.0592s0004, Kalax.0593s0009, Kalax.0593s0021, Kalax.0593s0022, Kalax.0595s0007, Kalax.0596s0031, Kalax.0598s0026, Kalax.0598s0027, Kalax.0600s0024, Kalax.0601s0020, Kalax.0601s0021, Kalax.0601s0024, Kalax.0601s0025, Kalax.0603s0009, Kalax.0603s0010, Kalax.0603s0027, Kalax.0604s0017, Kalax.0605s0009, Kalax.0605s0011, Kalax.0608s0008, Kalax.0608s0017, Kalax.0608s0018, Kalax.0608s0027,
Kalax.0608s0030, Kalax.0608s0031, Kalax.0608s0038, Kalax.0610s0002, Kalax.0610s0003, Kalax.0611s0016, Kalax.0611s0017, Kalax.0612s0009, Kalax.0613s0010, Kalax.0613s0013, Kalax.0614s0014, Kalax.0615s0012, Kalax.0616s0002, Kalax.0616s0007, Kalax.0616s0008, Kalax.0617s0004, Kalax.0618s0010, Kalax.0618s0015, Kalax.0619s0020, Kalax.0620s0011, Kalax.0621s0012, Kalax.0622s0008, Kalax.0622s0032, Kalax.0623s0008, Kalax.0623s0023,
Kalax.0624s0010, Kalax.0625s0004, Kalax.0626s0002, Kalax.0626s0010, Kalax.0626s0012, Kalax.0626s0020, Kalax.0627s0001, Kalax.0627s0004, Kalax.0627s0008, Kalax.0629s0001, Kalax.0630s0007, Kalax.0631s0005, Kalax.0632s0006, Kalax.0633s0019, Kalax.0634s0017, Kalax.0635s0018, Kalax.0635s0026, Kalax.0636s0002, Kalax.0636s0003, Kalax.0636s0009, Kalax.0636s0020, Kalax.0636s0028, Kalax.0637s0010, Kalax.0638s0009, Kalax.0639s0007,
Kalax.0639s0010, Kalax.0640s0005, Kalax.0641s0008, Kalax.0641s0010, Kalax.0641s0014, Kalax.0643s0026, Kalax.0643s0030, Kalax.0644s0007, Kalax.0644s0018, Kalax.0644s0019, Kalax.0646s0006, Kalax.0646s0007, Kalax.0646s0008, Kalax.0646s0015, Kalax.0646s0020, Kalax.0649s0017, Kalax.0650s0002, Kalax.0651s0011, Kalax.0654s0001, Kalax.0654s0013, Kalax.0654s0017, Kalax.0655s0019, Kalax.0657s0007, Kalax.0658s0021, Kalax.0658s0024,
Kalax.0659s0015, Kalax.0662s0008, Kalax.0664s0002, Kalax.0664s0005, Kalax.0667s0024, Kalax.0668s0011, Kalax.0669s0008, Kalax.0669s0029, Kalax.0669s0030, Kalax.0670s0008, Kalax.0670s0010, Kalax.0670s0015, Kalax.0670s0036, Kalax.0672s0010, Kalax.0672s0021, Kalax.0673s0003, Kalax.0674s0012, Kalax.0677s0015, Kalax.0677s0021, Kalax.0677s0022, Kalax.0678s0003, Kalax.0681s0009, Kalax.0681s0010, Kalax.0682s0009, Kalax.0682s0011,
Kalax.0683s0017, Kalax.0684s0008, Kalax.0686s0001, Kalax.0687s0008, Kalax.0687s0018, Kalax.0688s0005, Kalax.0688s0011, Kalax.0689s0012, Kalax.0691s0008, Kalax.0691s0010, Kalax.0693s0011, Kalax.0693s0020, Kalax.0693s0021, Kalax.0693s0023, Kalax.0695s0014, Kalax.0698s0011, Kalax.0699s0006, Kalax.0699s0016, Kalax.0700s0007, Kalax.0700s0011, Kalax.0703s0014, Kalax.0704s0007, Kalax.0704s0009, Kalax.0704s0026, Kalax.0705s0007,
Kalax.0705s0014, Kalax.0706s0001, Kalax.0707s0017, Kalax.0708s0012, Kalax.0709s0011, Kalax.0709s0022, Kalax.0710s0007, Kalax.0710s0011, Kalax.0710s0029, Kalax.0711s0010, Kalax.0711s0013, Kalax.0711s0020, Kalax.0711s0021, Kalax.0712s0013, Kalax.0713s0013, Kalax.0715s0008, Kalax.0718s0001, Kalax.0719s0013, Kalax.0721s0003, Kalax.0721s0009, Kalax.0721s0012, Kalax.0726s0004, Kalax.0726s0010, Kalax.0727s0009, Kalax.0729s0007,
Kalax.0729s0008, Kalax.0731s0009, Kalax.0733s0017, Kalax.0733s0018, Kalax.0733s0019, Kalax.0734s0008, Kalax.0734s0010, Kalax.0735s0004, Kalax.0735s0006, Kalax.0735s0007, Kalax.0735s0015, Kalax.0735s0024, Kalax.0738s0007, Kalax.0739s0018, Kalax.0739s0022, Kalax.0740s0004, Kalax.0740s0011, Kalax.0742s0011, Kalax.0744s0005, Kalax.0745s0002, Kalax.0746s0021, Kalax.0747s0014, Kalax.0747s0026, Kalax.0748s0006, Kalax.0750s0014,
Kalax.0754s0008, Kalax.0755s0011, Kalax.0755s0012, Kalax.0756s0002, Kalax.0756s0008, Kalax.0756s0009, Kalax.0757s0008, Kalax.0758s0001, Kalax.0758s0013, Kalax.0758s0014, Kalax.0759s0011, Kalax.0761s0009, Kalax.0762s0002, Kalax.0762s0008, Kalax.0764s0015, Kalax.0765s0012, Kalax.0767s0012, Kalax.0767s0021, Kalax.0772s0008, Kalax.0773s0004, Kalax.0773s0009, Kalax.0773s0012, Kalax.0773s0024, Kalax.0775s0003, Kalax.0775s0011,
Kalax.0776s0005, Kalax.0776s0013, Kalax.0776s0014, Kalax.0776s0015, Kalax.0776s0019, Kalax.0779s0002, Kalax.0780s0001, Kalax.0782s0001, Kalax.0784s0001, Kalax.0785s0003, Kalax.0785s0016, Kalax.0786s0011, Kalax.0787s0006, Kalax.0790s0005, Kalax.0790s0007, Kalax.0791s0018, Kalax.0793s0028, Kalax.0793s0029, Kalax.0793s0030, Kalax.0795s0002, Kalax.0795s0006, Kalax.0797s0013, Kalax.0803s0006, Kalax.0803s0024, Kalax.0804s0013,
Kalax.0805s0012, Kalax.0805s0018, Kalax.0807s0002, Kalax.0807s0006, Kalax.0808s0002, Kalax.0810s0011, Kalax.0814s0008, Kalax.0816s0002, Kalax.0816s0004, Kalax.0816s0012, Kalax.0817s0007, Kalax.0820s0002, Kalax.0820s0017, Kalax.0822s0013, Kalax.0822s0018, Kalax.0825s0001, Kalax.0825s0002, Kalax.0825s0007, Kalax.0828s0003, Kalax.0828s0005, Kalax.0828s0011, Kalax.0835s0015, Kalax.0835s0016, Kalax.0835s0019, Kalax.0836s0006,
Kalax.0837s0005, Kalax.0845s0006, Kalax.0846s0015, Kalax.0847s0004, Kalax.0847s0021, Kalax.0852s0001, Kalax.0854s0005, Kalax.0854s0006, Kalax.0854s0019, Kalax.0854s0020, Kalax.0857s0010, Kalax.0858s0012, Kalax.0860s0003, Kalax.0860s0009, Kalax.0861s0008, Kalax.0861s0013, Kalax.0862s0014, Kalax.0865s0014, Kalax.0866s0005, Kalax.0869s0001, Kalax.0869s0010, Kalax.0869s0011, Kalax.0870s0004, Kalax.0871s0013, Kalax.0872s0002,
Kalax.0872s0010, Kalax.0872s0013, Kalax.0872s0015, Kalax.0873s0005, Kalax.0874s0006, Kalax.0875s0004, Kalax.0878s0002, Kalax.0878s0007, Kalax.0879s0006, Kalax.0880s0009, Kalax.0882s0008, Kalax.0882s0011, Kalax.0887s0006, Kalax.0887s0018, Kalax.0889s0017, Kalax.0890s0002, Kalax.0893s0013, Kalax.0899s0003, Kalax.0899s0005, Kalax.0901s0005, Kalax.0901s0011, Kalax.0902s0004, Kalax.0902s0009, Kalax.0904s0011, Kalax.0905s0005,
Kalax.0905s0022, Kalax.0908s0003, Kalax.0908s0005, Kalax.0908s0010, Kalax.0910s0012, Kalax.0911s0005, Kalax.0911s0010, Kalax.0912s0006, Kalax.0913s0003, Kalax.0915s0010, Kalax.0917s0007, Kalax.0917s0013, Kalax.0918s0002, Kalax.0919s0003, Kalax.0920s0005, Kalax.0920s0008, Kalax.0921s0014, Kalax.0922s0003, Kalax.0925s0010, Kalax.0926s0002, Kalax.0928s0009, Kalax.0929s0002, Kalax.0929s0004, Kalax.0930s0006, Kalax.0933s0005,
Kalax.0937s0001, Kalax.0939s0008, Kalax.0941s0002, Kalax.0943s0004, Kalax.0943s0018, Kalax.0946s0001, Kalax.0946s0002, Kalax.0946s0003, Kalax.0947s0001, Kalax.0947s0003, Kalax.0947s0018, Kalax.0948s0002, Kalax.0948s0003, Kalax.0949s0009, Kalax.0949s0013, Kalax.0949s0014, Kalax.0949s0020, Kalax.0953s0003, Kalax.0953s0006, Kalax.0956s0008, Kalax.0960s0003, Kalax.0962s0005, Kalax.0962s0009, Kalax.0964s0004, Kalax.0968s0005,
Kalax.0969s0001, Kalax.0969s0005, Kalax.0970s0002, Kalax.0973s0006, Kalax.0973s0007, Kalax.0978s0005, Kalax.0978s0006, Kalax.0983s0008, Kalax.0984s0007, Kalax.0985s0003, Kalax.0987s0002, Kalax.0987s0003, Kalax.0987s0006, Kalax.0991s0005, Kalax.0992s0001, Kalax.0992s0003, Kalax.0995s0002, Kalax.1000s0002, Kalax.1002s0003, Kalax.1003s0005, Kalax.1005s0002, Kalax.1006s0004, Kalax.1006s0005, Kalax.1006s0007, Kalax.1007s0007,
Kalax.1007s0010, Kalax.1007s0011, Kalax.1013s0006, Kalax.1015s0008, Kalax.1015s0010, Kalax.1018s0009, Kalax.1019s0010, Kalax.1021s0006, Kalax.1022s0004, Kalax.1026s0003, Kalax.1026s0005, Kalax.1027s0002, Kalax.1027s0004, Kalax.1028s0010, Kalax.1031s0007, Kalax.1031s0008, Kalax.1034s0007, Kalax.1035s0004, Kalax.1035s0005, Kalax.1039s0004, Kalax.1039s0005, Kalax.1041s0014, Kalax.1041s0015, Kalax.1046s0007, Kalax.1047s0002,
Kalax.1050s0003, Kalax.1051s0006, Kalax.1058s0007, Kalax.1059s0001, Kalax.1059s0009, Kalax.1062s0001, Kalax.1063s0002, Kalax.1063s0006, Kalax.1064s0006, Kalax.1065s0008, Kalax.1065s0009, Kalax.1066s0006, Kalax.1066s0007, Kalax.1066s0008, Kalax.1068s0004, Kalax.1068s0008, Kalax.1068s0011, Kalax.1070s0004, Kalax.1071s0008, Kalax.1072s0009, Kalax.1073s0008, Kalax.1074s0013, Kalax.1075s0007, Kalax.1077s0004, Kalax.1080s0003,
Kalax.1081s0011, Kalax.1081s0021, Kalax.1083s0007, Kalax.1083s0008, Kalax.1087s0007, Kalax.1088s0003, Kalax.1091s0004, Kalax.1091s0005, Kalax.1091s0010, Kalax.1092s0005, Kalax.1092s0006, Kalax.1093s0010, Kalax.1096s0011, Kalax.1105s0009, Kalax.1107s0009, Kalax.1109s0007, Kalax.1111s0003, Kalax.1115s0007, Kalax.1116s0004, Kalax.1118s0013, Kalax.1125s0004, Kalax.1127s0005, Kalax.1127s0009, Kalax.1129s0002, Kalax.1129s0005,
Kalax.1129s0006, Kalax.1130s0003, Kalax.1131s0006, Kalax.1132s0003, Kalax.1134s0001, Kalax.1135s0005, Kalax.1136s0001, Kalax.1140s0001, Kalax.1142s0003, Kalax.1142s0011, Kalax.1143s0007, Kalax.1146s0001, Kalax.1150s0013, Kalax.1153s0007, Kalax.1156s0007, Kalax.1157s0006, Kalax.1161s0001, Kalax.1161s0005, Kalax.1166s0003, Kalax.1174s0001, Kalax.1176s0013, Kalax.1180s0008, Kalax.1182s0004, Kalax.1183s0005, Kalax.1183s0009,
Kalax.1183s0011, Kalax.1189s0001, Kalax.1191s0005, Kalax.1193s0010, Kalax.1194s0010, Kalax.1196s0001, Kalax.1197s0006, Kalax.1202s0002, Kalax.1205s0003, Kalax.1205s0005, Kalax.1208s0006, Kalax.1211s0006, Kalax.1211s0007, Kalax.1212s0004, Kalax.1212s0006, Kalax.1217s0009, Kalax.1218s0001, Kalax.1226s0005, Kalax.1227s0002, Kalax.1228s0002, Kalax.1232s0001, Kalax.1235s0006, Kalax.1236s0008, Kalax.1246s0006, Kalax.1248s0001,
Kalax.1255s0009, Kalax.1256s0001, Kalax.1262s0007, Kalax.1264s0002, Kalax.1264s0005, Kalax.1270s0009, Kalax.1274s0002, Kalax.1278s0002, Kalax.1280s0004, Kalax.1281s0003, Kalax.1282s0002, Kalax.1285s0004, Kalax.1289s0002, Kalax.1292s0001, Kalax.1301s0002, Kalax.1305s0003, Kalax.1306s0002, Kalax.1309s0005, Kalax.1319s0004, Kalax.1319s0005, Kalax.1319s0007, Kalax.1325s0003, Kalax.1325s0011, Kalax.1325s0012, Kalax.1329s0006,
Kalax.1330s0005, Kalax.1331s0003, Kalax.1337s0005, Kalax.1343s0004, Kalax.1343s0005, Kalax.1345s0001, Kalax.1345s0007, Kalax.1350s0004, Kalax.1351s0004, Kalax.1356s0003, Kalax.1359s0005, Kalax.1361s0002, Kalax.1361s0005, Kalax.1362s0002, Kalax.1362s0006, Kalax.1364s0002, Kalax.1368s0003, Kalax.1369s0003, Kalax.1373s0003, Kalax.1381s0002, Kalax.1389s0003, Kalax.1391s0002, Kalax.1391s0003, Kalax.1392s0002, Kalax.1400s0003,
Kalax.1405s0003, Kalax.1422s0001, Kalax.1425s0003, Kalax.1426s0004, Kalax.1430s0002, Kalax.1430s0003, Kalax.1432s0006, Kalax.1442s0006, Kalax.1443s0003, Kalax.1444s0002, Kalax.1449s0001, Kalax.1449s0007, Kalax.1451s0002, Kalax.1451s0004, Kalax.1457s0008, Kalax.1459s0003, Kalax.1470s0003, Kalax.1476s0001, Kalax.1486s0001, Kalax.1512s0004, Kalax.1517s0002, Kalax.1525s0005, Kalax.1528s0005, Kalax.1529s0001, Kalax.1529s0003,
Kalax.1530s0002, Kalax.1534s0003, Kalax.1535s0001, Kalax.1548s0002, Kalax.1550s0003, Kalax.1569s0002, Kalax.1576s0003, Kalax.1579s0002, Kalax.1591s0002, Kalax.1616s0002, Kalax.1620s0005, Kalax.1625s0002, Kalax.1648s0001, Kalax.1657s0001, Kalax.1658s0001, Kalax.1659s0002, Kalax.1670s0004, Kalax.1690s0001, Kalax.1712s0002, Kalax.1726s0001, Kalax.1739s0002, Kalax.1742s0001, Kalax.1744s0001, Kalax.1791s0001, Kalax.1824s0001,
Kalax.1832s0002, Kalax.1832s0003, Kalax.1835s0002, Kalax.1845s0001, Kalax.1847s0003, Kalax.1850s0001, Kalax.1876s0002, Kalax.1924s0001, Kalax.1952s0001, Kalax.1989s0001, Kalax.2061s0001, Kalax.2587s0001, Kalax.2765s0001

Regulon: Kalax.0066s0063 targets
